Organism: Mus musculus (translated from human by orthology)
Evidence: text mining, prediction, high-throughput screens or automatic expansion of pathway diagrams; not curated as such by hand

Text-mined or predicted regulation:
1. Mapk13 (Mitogen-activated protein kinase 13) acts on [this gene product] [NetworKIN; PMID 17570479]
2. Transcription factors without a cited paper, each regulates transcription of [this gene product]: Bmal1, Clock, Hsf1, Maf, Sox11 [ReMap, DoRothEA confidence D]; Cebpa, Ctcf, Egr1, Hnf4a, Mitf, Spi1, Stat1, Tfap2c [PAZAR, DoRothEA confidence D]; Foxa1 [HOCOMOCO, PAZAR, DoRothEA confidence C]; Myc [ENCODE-proximal]

Target: Ppp6r2
Identifier: A0A2I3BRV0